A KEGG organism pathway
Organism: Mycoplasma sp. (ex Biomphalaria glabrata) (Prokaryotes > Bacteria > Mycoplasmatota > Mycoplasma)
Genes are placed on KEGG's reference pathway by orthology. The organism may not use every step.

Reaction sequence 1 (genes listed for only part of it)
1) D-Glyceraldehyde 3-phosphate + Pyruvate <=> 1-Deoxy-D-xylulose 5-phosphate. Pyruvate + D-Glyceraldehyde 3-phosphate <=> 1-Deoxy-D-xylulose 5-phosphate + CO2 (R05636, EC 2.2.1.7). Catalysed by 1-deoxy-D-xylulose-5-phosphate synthase: ASO20_00135.
2) 1-Deoxy-D-xylulose 5-phosphate => 2-C-Methyl-D-erythritol 4-phosphate. 2-C-Methyl-D-erythritol 4-phosphate + NADP+ <=> 1-Deoxy-D-xylulose 5-phosphate + NADPH + H+ (R05688, EC 1.1.1.267). Catalysed by 1-deoxy-D-xylulose-5-phosphate reductoisomerase: ASO20_02695.
3) 2-C-Methyl-D-erythritol 4-phosphate => 4-(Cytidine 5'-diphospho)-2-C-methyl-D-erythritol. 2-C-Methyl-D-erythritol 4-phosphate + CTP <=> 4-(Cytidine 5'-diphospho)-2-C-methyl-D-erythritol + Diphosphate (R05633, EC 2.7.7.60). Catalysed by 2-C-methyl-D-erythritol 4-phosphate cytidylyltransferase: ASO20_01665.
4) 4-(Cytidine 5'-diphospho)-2-C-methyl-D-erythritol => 2-Phospho-4-(cytidine 5'-diphospho)-2-C-methyl-D-erythritol. Reaction R05634. No gene is listed for this step.
5) 2-Phospho-4-(cytidine 5'-diphospho)-2-C-methyl-D-erythritol => 2-C-Methyl-D-erythritol 2,4-cyclodiphosphate. 2-Phospho-4-(cytidine 5'-diphospho)-2-C-methyl-D-erythritol <=> 2-C-Methyl-D-erythritol 2,4-cyclodiphosphate + CMP (R05637, EC 4.6.1.12). Catalysed by 2-C-methyl-D-erythritol 2,4-cyclodiphosphate synthase: ASO20_01485.
6) 2-C-Methyl-D-erythritol 2,4-cyclodiphosphate => 1-Hydroxy-2-methyl-2-butenyl 4-diphosphate. 2-C-Methyl-D-erythritol 2,4-cyclodiphosphate + 2 Reduced ferredoxin <=> 1-Hydroxy-2-methyl-2-butenyl 4-diphosphate + H2O + 2 Oxidized ferredoxin (R08689, EC 1.17.7.1). Catalysed by (E)-4-hydroxy-3-methylbut-2-enyl-diphosphate synthase: ASO20_02950. Alternatively: 1-Hydroxy-2-methyl-2-butenyl 4-diphosphate + H2O + Oxidized flavodoxin <=> 2-C-Methyl-D-erythritol 2,4-cyclodiphosphate + Reduced flavodoxin (R10859, EC 1.17.7.3). Catalysed by (E)-4-hydroxy-3-methylbut-2-enyl-diphosphate synthase: ASO20_02950.
7) 1-Hydroxy-2-methyl-2-butenyl 4-diphosphate => Isopentenyl diphosphate. Reaction R05884. No gene is listed for this step.
8) Isopentenyl diphosphate <=> Dimethylallyl diphosphate. Reaction R01123. No gene is listed for this step.

The pathway described above: Terpenoid backbone biosynthesis - Mycoplasma sp. (ex Biomphalaria glabrata)
KEGG pathway myg00900
Class: Metabolism > Metabolism of terpenoids and polyketides
